CTP biosynthesis via de novo pathway in Macrococcus brunensis

Class: Pyrimidine metabolism. Proteins placed by automatic annotation (unreviewed entries).

Sub-pathway: UDP from UMP (UMPK route)
Step 1 of 1: UMP kinase (EC 2.7.4.22). Genes: pyrH (ERX27_06670, A0A4R6BDC4)
  UMP + ATP = UDP + ADP [RHEA:24400]

Sub-pathway: CTP from UDP
Step 2 of 2: CTP synthase (glutamine hydrolyzing) (EC 6.3.4.2). Genes: pyrG (ERX27_07005, A0A4R6BD25)
  UTP + L-glutamine + ATP + H2O = CTP + L-glutamate + ADP + phosphate + 2 H(+) [RHEA:26426]
  L-glutamine + H2O = L-glutamate + NH4(+) [RHEA:15889]
  UTP + NH4(+) + ATP = CTP + ADP + phosphate + 2 H(+) [RHEA:16597]
